Carbohydrate-active enzymes of one genome, by CAZy family (locus or protein name [GenBank protein]).
Glycoside Hydrolases (GH) in 29 proteins; GlycosylTransferases (GT) in 47 proteins; Carbohydrate Esterases (CE) in 17 proteins; Carbohydrate-Binding Modules (CBM) in 5 proteins

GH1 (1): I3U36_17060 [QSN24583.1]
GH3 (1): I3U36_23940 [QSN29053.1]
GH6 (1): I3U36_25550 [QSN26086.1]
GH13 (2): I3U36_08930 [QSN27796.1]; I3U36_07980 [QSN27632.1]
GH15 (2): I3U36_09435 [QSN27883.1]; I3U36_03495 (OtsB) [QSN28636.1]
GH16 (2): I3U36_25355 [QSN26053.1]; I3U36_09960 [QSN27977.1]
GH19 (1): I3U36_13115 [QSN28534.1]
GH27 (1): I3U36_23180 [QSN25674.1]
GH38 (1): I3U36_22790 [QSN25601.1]
GH57 (1): I3U36_17940 (fragment) [QSN28937.1]
GH63 (1): I3U36_26265 [QSN26209.1]
GH76 (1): I3U36_22945 [QSN25632.1]
GH183 (2): I3U36_18840 [QSN24895.1]; I3U36_02305 [QSN28605.1]
GH184 (1): I3U36_02460 [QSN26677.1]
GHnc (9): I3U36_08195 [QSN27670.1]; I3U36_22050 [QSN25468.1]; I3U36_25665 [QSN26108.1]; I3U36_04960 [QSN27104.1]; I3U36_25570 [QSN26089.1]; I3U36_06460 [QSN28703.1]; I3U36_09205 [QSN27841.1]; I3U36_07455 [QSN27539.1]; I3U36_18410 [QSN24819.1]
GT1 (8): I3U36_25075 (fragment) [QSN26006.1]; I3U36_22170 [QSN25488.1]; I3U36_22185 [QSN25491.1]; I3U36_22210 [QSN25493.1]; I3U36_25080 (fragment) [QSN26007.1]; I3U36_25125 [QSN26014.1]; I3U36_25120 [QSN26013.1]; I3U36_16405 [QSN24468.1]
GT2 (8): I3U36_05250 [QSN27154.1]; I3U36_19685 [QSN28970.1]; I3U36_11800 [QSN28296.1]; I3U36_00865 [QSN26397.1]; I3U36_08530 (fragment) [QSN27731.1]; I3U36_01020 [QSN26426.1]; I3U36_20775 (MftF) [QSN25248.1]; I3U36_03130 [QSN26792.1]
GT4 (11): I3U36_10660 [QSN28104.1]; I3U36_11675 [QSN28278.1]; I3U36_05700 [QSN27232.1]; I3U36_21295 [QSN25339.1]; I3U36_21940 (MshA) [QSN25447.1]; I3U36_07385 (GlgA) [QSN27527.1]; I3U36_17945 [QSN24734.1]; I3U36_24050 [QSN25821.1]; I3U36_15550 [QSN24321.1]; I3U36_05705 [QSN27233.1]; I3U36_05680 [QSN27228.1]
GT20 (1): I3U36_22380 [QSN25525.1]
GT28 (1): I3U36_10810 (MurG) [QSN28129.1]
GT35 (2): I3U36_07985 (GlgP) [QSN27633.1]; I3U36_10035 [QSN27992.1]
GT39 (1): I3U36_06245 [QSN27329.1]
GT51 (2): I3U36_26170 [QSN29107.1]; I3U36_02630 (Pona2) [QSN26706.1]
GT53 (3): I3U36_00955 [QSN26414.1]; I3U36_00940 [QSN26411.1]; I3U36_00935 [QSN26410.1]
GT81 (1): I3U36_07360 [QSN27523.1]
GT85 (1): I3U36_00960 [QSN26415.1]
GT87 (4): I3U36_01975 [QSN26595.1]; I3U36_00485 [QSN26326.1]; I3U36_10705 [QSN28112.1]; I3U36_07155 [QSN27484.1]
GT89 (1): I3U36_00880 [QSN26400.1]
GT119 (2): I3U36_10805 (FtsW) [QSN28128.1]; I3U36_00190 [QSN26274.1]
GTnc (1): I3U36_08520 [QSN27729.1]
CE1 (4): I3U36_00885 [QSN26401.1]; I3U36_00895 [QSN26403.1]; I3U36_09000 [QSN27809.1]; I3U36_00890 [QSN26402.1]
CE4 (3): I3U36_15775 (PuuE) [QSN28885.1]; I3U36_06845 [QSN27432.1]; I3U36_02895 [QSN26749.1]
CE5 (6): I3U36_23680 [QSN29048.1]; I3U36_20670 [QSN25228.1]; I3U36_17455 [QSN24650.1]; I3U36_20445 [QSN28980.1]; I3U36_20435 [QSN28979.1]; I3U36_20450 [QSN25186.1]
CE9 (1): I3U36_02390 (NagA) [QSN26664.1]
CE14 (3): I3U36_06665 (McA) [QSN27399.1]; I3U36_07210 (MshB) [QSN27495.1]; I3U36_21730 (McA) [QSN25415.1]
CBM2 (1): I3U36_13880 [QSN24024.1]
CBM48+GH13 (2): I3U36_14530 (GlgX) [QSN24140.1]; I3U36_07975 (GlgB) [QSN28734.1]
CBM50 (1): I3U36_12645 [QSN28449.1]
CBM50+CBM50+CBM50 (1): I3U36_25690 [QSN26112.1]

Together, these records describe Mycobacteroides abscessus subsp. abscessus GD43B.